Organism: Ciceribacter lividus. Proteins placed by automatic annotation (unreviewed entries).

Sub-pathway: IMP from hypoxanthine
Step 1 of 1: hypoxanthine phosphoribosyltransferase (EC 2.4.2.8). Genes: DFR48_104278 (A0A6I7HPT3)
  GMP + diphosphate = guanine + 5-phospho-alpha-D-ribose 1-diphosphate [RHEA:25424]
  IMP + diphosphate = hypoxanthine + 5-phospho-alpha-D-ribose 1-diphosphate [RHEA:17973]

Pathway: IMP biosynthesis via salvage pathway (purine metabolism) in Ciceribacter lividus.
